One subsystem of EMBL GEMs Fictibacillus gelatini DSM 15865, a genome-scale metabolic model of Fictibacillus gelatini DSM 15865: 10 reactions and 12 genes.
The model file names no subsystems; reactions are grouped by the subsystem or pathway that their identifiers have in BiGG, VMH, KEGG or MetaCyc, so a group may be only a fragment of its pathway.

1. Dimethyl sulfoxide reductase (Demethylmenaquinol 8)
   2-Demethylmenaquinol 8 [cytosol] + Dimethyl sulfoxide [extracellular space] => 2-Demethylmenaquinone 8 [cytosol] + Dimethyl sulfide [extracellular space] + H2O [extracellular space]

2. L-Lactate dehydrogenase (ubiquinone), EC 1.1.2.3
   L-Lactate + Ubiquinone-8 => Pyruvate + Ubiquinol-8  (cytosol)
   Genes: WP_026678405.1 and WP_035351121.1 and WP_051291512.1

3. NADH dehydrogenase (ubiquinone-8 )
   H+ + NADH + Ubiquinone-8 => NAD+ + Ubiquinol-8  (cytosol)
   Genes: WP_026677319.1

4. Nitrate reductase (Ubiquinol-8)
   2 H+ [cytosol] + Nitrate [cytosol] + Ubiquinol-8 [cytosol] => H2O [cytosol] + Nitrite [cytosol] + Ubiquinone-8 [cytosol] + 2 H+ [extracellular space]

5. Nitrate reductase (Ubiquinol-8) (periplasm)
   2 H+ [cytosol] + Nitrate [cytosol] + Ubiquinol-8 [cytosol] => H2O [cytosol] + Nitrite [cytosol] + Ubiquinone-8 [cytosol] + 2 H+ [periplasm]

6. Thioredoxin reductase (NADPH), EC 1.8.1.9
   H+ + NADPH + Oxidized thioredoxin => NADP+ + Reduced thioredoxin  (cytosol)
   Genes: WP_026676622.1 or WP_026676711.1 or WP_026676928.1 or WP_026677523.1 or WP_026677945.1 or WP_026678892.1 or WP_026679475.1

7. L-Lactate dehydrogenase (menaquinone), EC 1.1.2.3
   L-Lactate + Menaquinone 8 => Menaquinol 8 + Pyruvate  (cytosol)
   Genes: WP_026678405.1 and WP_035351121.1 and WP_051291512.1

8. Nitrate reductase (Menaquinol-8) (periplasm)
   2 H+ [cytosol] + Menaquinol 8 [cytosol] + Nitrate [cytosol] => H2O [cytosol] + Menaquinone 8 [cytosol] + Nitrite [cytosol] + 2 H+ [periplasm]

9. NADH dehydrogenase (menaquinone-8 & 0 protons)
   H+ + Menaquinone 8 + NADH => Menaquinol 8 + NAD+  (cytosol)
   Genes: WP_026678364.1

10. NADPH Quinone Reductase (Menaquinone-8)
   H+ + Menaquinone 8 + NADPH => Menaquinol 8 + NADP+  (cytosol)
   Genes: WP_026678364.1

Subsystem: Oxidative Phosphorylation